# Multi-process regulation > TOR (Target Of Rapamycin) signalling > TOR kinase substrates

Organism: Brassica oleracea
Source: MapMan bin assignment (PLAZA 5.0)

Multi-process regulation > TOR (Target Of Rapamycin) signalling > TOR kinase substrates > TOR-dependent ribosomal protein S6 kinase (S6K) (3):
BolC1t05491H, BolC5t34581H, BolC5t34582H

Multi-process regulation > TOR (Target Of Rapamycin) signalling > TOR kinase substrates > S6K-dependent protein translation regulator (MRF) (5):
- BolC5t30879H
- BolC5t29266H
- BolC3t18596H
- BolC5t29194H
- BolC1t01939H

Identifier: 27.10.2
Parent bin: Multi-process regulation > TOR (Target Of Rapamycin) signalling
Child terms with annotated genes: Multi-process regulation > TOR (Target Of Rapamycin) signalling > TOR kinase substrates > TOR-dependent ribosomal protein S6 kinase (S6K) (3); Multi-process regulation > TOR (Target Of Rapamycin) signalling > TOR kinase substrates > S6K-dependent protein translation regulator (MRF) (5)
